Lateral root emergence

Organism: Arachis duranensis
Source: Plant Reactome R-ADU-9675304; GO: lateral root development (GO:0048527)

Inferred computationally, by protein orthology, from the curated rice pathway; names of forms and residue numbers follow that pathway's proteins.

Part of: Lateral root development

Steps:

1. Expression of ARF3
Outputs: Homologues of ARF15
Takes place in: nucleoplasm
Where:
  Homologues of ARF15 = any of Aradu.PZ2UH, Aradu.YC3RY

Genes (2): Aradu.PZ2UH, Aradu.YC3RY